L-phenylalanine degradation in Nocardioides marmoriginsengisoli

Class: Amino-acid degradation. Proteins placed by automatic annotation (unreviewed entries).

Other members. Genes: fahA (EFK50_15575, A0A3N0CI28)
